Organism: Manihot esculenta
Source: MapMan bin assignment (MapMan store resource 540)

Ubiquitination complex adapter component DDB1 (1):
LOC110618138

Component DDB2 (1):
- LOC110603390 (protein DAMAGED DNA-BINDING 2)

MapMan bin: DNA damage response > nucleotide excision repair (NER) > global genome nucleotide excision repair (GG-NER) > UV-damaged DNA-binding protein (UV-DDB) heterodimer
Identifier: 14.6.1.3
Parent bin: DNA damage response > nucleotide excision repair (NER) > global genome nucleotide excision repair (GG-NER)
Child terms with annotated genes: DNA damage response > nucleotide excision repair (NER) > global genome nucleotide excision repair (GG-NER) > UV-damaged DNA-binding protein (UV-DDB) heterodimer > ubiquitination complex adapter component DDB1 (1); DNA damage response > nucleotide excision repair (NER) > global genome nucleotide excision repair (GG-NER) > UV-damaged DNA-binding protein (UV-DDB) heterodimer > component DDB2 (1)
